LPS lipid A biosynthesis in Kitasatospora viridis

Class: Bacterial outer membrane biogenesis. Proteins placed by automatic annotation (unreviewed entries).

Member: glucosamine-1-phosphate N-acetyltransferase (EC 2.3.1.157); UDP-N-acetylglucosamine diphosphorylase (EC 2.7.7.23). Genes: glmU (FHX73_112046, A0A561UFV2)
  alpha-D-glucosamine 1-phosphate + acetyl-CoA = N-acetyl-alpha-D-glucosamine 1-phosphate + CoA + H(+) [RHEA:13725]
  N-acetyl-alpha-D-glucosamine 1-phosphate + UTP + H(+) = UDP-N-acetyl-alpha-D-glucosamine + diphosphate [RHEA:13509]
